# Carbapenem biosynthesis - Sphingopyxis fribergensis
KEGG pathway sphk00332
Organism: Sphingopyxis fribergensis (Prokaryotes > Bacteria > Alphaproteobacteria > Sphingopyxis)
The steps and any description are KEGG's general ones. This genome's genes are matched to them by orthology.
Class: Metabolism > Biosynthesis of other secondary metabolites

## Reactions
* L-Glutamate => L-Glutamyl 5-phosphate. ATP + L-Glutamate <=> ADP + L-Glutamyl 5-phosphate (R00239, EC 2.7.2.11). Catalysed by glutamate 5-kinase: proB (SKP52_03395).
* L-Glutamyl 5-phosphate => L-Glutamate 5-semialdehyde. L-Glutamate 5-semialdehyde + Orthophosphate + NADP+ <=> L-Glutamyl 5-phosphate + NADPH + H+ (R03313, EC 1.2.1.41). Catalysed by glutamate-5-semialdehyde dehydrogenase: proA (SKP52_17060).
